# Adrenergic signaling in cardiomyocytes - Numenius arquata (Eurasian curlew)
KEGG pathway narq04261
Organism: Numenius arquata (Eurasian curlew) (Eukaryotes > Animals > Birds > other Neoaves)
Derived from the reference map by orthology, which does not show that the pathway is active here.
Only part of this genome's gene assignments is listed here.
Class: Organismal Systems > Circulatory system

## Interactions and regulation (reference wiring, genes placed by orthology)
- Key: -> activation, -| inhibition, => induced expression, =| repressed expression, --- binding, -+- dissociation, ..> indirect effect, -/- lost interaction, ... state change.
- L-Noradrenaline -> ADRB1; ADRB2
- ADRB1 -> GNAS
- GNAS -> ADCY1 group (ADCY1, ADCY2, ADCY3, ADCY5, ADCY6, ADCY7, ADCY8, ADCY9)
- ADCY1 group -> RAPGEF3/RAPGEF4
- RAPGEF3/RAPGEF4 -> MAPK11/MAPK12/141475179 [P38]
- ADRB2 -> GNAS; GNAI2/GNAI3/GNAI1
- GNAI2/GNAI3/GNAI1 -> MAPK1; PIK3CG/PIK3R5/PIK3R6
- PIK3CG/PIK3R5/PIK3R6 -> AKT1/AKT3
- L-Adrenaline -> ADRB1; ADRB2
- Isoproterenol -> ADRB1; ADRB2
- KCNK2 --- POPDC2/POPDC3
- 3',5'-Cyclic AMP -> PRKACB; POPDC2/POPDC3
- PRKACB -> ATP1B4 group (ATP1B4, ATP1B3, ATP1B1, FXYD2); SLC9A1; KCNQ1/KCNE1/141462387 [KCNQ1]; ATP2B2/ATP2B4/ATP2B1; SLC8A3/SLC8A1/SLC8A2; SCN4B/141471274 [SCN5A]; CACNA1C group (CACNA1C, CACNA1D, CACNA1S, CACNA2D1, CACNA2D2, CACNA2D3, CACNG1, CACNG3, CACNG4, CACNG5); RYR2; PLN; PPP1R1A; CREB1 group (CREB1, ATF2, ATF4, CREB3L1, CREB3L3, CREB3, CREB3L2, CREB5) (phosphorylation)
- PLN --- ATP2A2/ATP2A3
- PPP1R1A -| PPP1CB/PPP1CC/PPP1CA
- PPP1CB/PPP1CC/PPP1CA -> PLN (dephosphorylation)
- PPP2CB group (PPP2CB, PPP2CA, PPP2R1A, PPP2R2C, PPP2R2B, PPP2R2D, PPP2R2A, PPP2R3C, PPP2R3A, PPP2R3B, PPP2R5D, PPP2R5C, PPP2R5E, PPP2R5A) -| CACNA1C group; RYR2 (dephosphorylation)
- Calcium cation -> 141479094 [CALM]; RYR2
- 141479094 [CALM] -> CAMK2D group (CAMK2D, CAMK2G, CAMK2A, CAMK2B)
- CAMK2D group -> SCN4B/141471274 [SCN5A]; CACNA1C group; RYR2 (phosphorylation)
- PPP1CB/PPP1CC/PPP1CA -| CACNA1C group; RYR2 (dephosphorylation)
- PPP2CB group -| PPP1R1A (dephosphorylation)
- PLCB2/PLCB1/PLCB4 -> Diacylglycerol; D-myo-Inositol 1,4,5-trisphosphate
- Diacylglycerol -> PRKCA
- PRKCA -> PPP1R1A (phosphorylation)
- PRKCA -> MAPK1
- L-Noradrenaline -> ADRA1A/ADRA1B/ADRA1D
- L-Adrenaline -> ADRA1A/ADRA1B/ADRA1D
- TPM4 --- ACTC1
- ACTC1 --- MYL2 group (MYL2, MYL3, 141478755 [MYH6_7], 141474896 [MYL4])
- Calcium cation -> PRKCA

## Genes
- FXYD2 (141474428): sodium/potassium-transporting ATPase subunit gamma (FXYD domain-containing ion transport regulator 2) [K01538]
- ATP1B4 (141464411): sodium/potassium-transporting ATPase subunit beta [K01540]
- ATP1B3 (141468303): sodium/potassium-transporting ATPase subunit beta [K01540]
- ATP1B1 (141473213): sodium/potassium-transporting ATPase subunit beta [K01540]
- BCL2 (141463878): apoptosis regulator Bcl-2 [K02161]
- 141479094: calmodulin, striated muscle [K02183]
- PRKCA (141473021): classical protein kinase C alpha type [K02677; EC 2.7.11.13]
- PPP2R1A (141478055): serine/threonine-protein phosphatase 2A regulatory subunit A [K03456]
- ADRA1A (141475712): adrenergic receptor alpha-1A [K04135]
- ADRA1B (141470092): adrenergic receptor alpha-1B [K04136]
- ADRA1D (141464738): adrenergic receptor alpha-1D [K04137]
- ADRB1 (141472129): adrenergic receptor beta-1 [K04141]
- ADRB2 (141469950): adrenergic receptor beta-2 [K04142]
- AGTR1 (141468102): angiotensin II receptor type 1 [K04166]
- AGTR2 (141464906): angiotensin II receptor type 2 [K04167]
- PRKACB (141467714): protein kinase A [K04345; EC 2.7.11.11]
- RAPGEF4 (141463380): Rap guanine nucleotide exchange factor 4 [K04351]
- PPP2R2C (141464316): serine/threonine-protein phosphatase 2A regulatory subunit B [K04354]
- PPP2R2B (141470608): serine/threonine-protein phosphatase 2A regulatory subunit B [K04354]
- PPP2R2D (141472279): serine/threonine-protein phosphatase 2A regulatory subunit B [K04354]
- PPP2R2A (141475813): serine/threonine-protein phosphatase 2A regulatory subunit B [K04354]
- MAPK1 (141472693): mitogen-activated protein kinase 1/3 [K04371; EC 2.7.11.24]
- ATF4 (141479156): cyclic AMP-dependent transcription factor ATF-4 [K04374]
- PPP2CB (141469557): serine/threonine-protein phosphatase 2A catalytic subunit [K04382; EC 3.1.3.16]
- PPP2CA (141470245): serine/threonine-protein phosphatase 2A catalytic subunit [K04382; EC 3.1.3.16]
- 141475179: p38 MAP kinase [K04441; EC 2.7.11.24]
- MAPK11 (141475903): p38 MAP kinase [K04441; EC 2.7.11.24]
- MAPK12 (141475914): p38 MAP kinase [K04441; EC 2.7.11.24]
- ATF2 (141462776): cyclic AMP-dependent transcription factor ATF-2 [K04450]
- AKT1 (141466221): RAC serine/threonine-protein kinase [K04456; EC 2.7.11.1]
- AKT3 (141479015): RAC serine/threonine-protein kinase [K04456; EC 2.7.11.1]
- CAMK2D (141469056): calcium/calmodulin-dependent protein kinase (CaM kinase) II [K04515; EC 2.7.11.17]
- CAMK2G (141469594): calcium/calmodulin-dependent protein kinase (CaM kinase) II [K04515; EC 2.7.11.17]
- CAMK2A (141469721): calcium/calmodulin-dependent protein kinase (CaM kinase) II [K04515; EC 2.7.11.17]
- CAMK2B (141475810): calcium/calmodulin-dependent protein kinase (CaM kinase) II [K04515; EC 2.7.11.17]
- GNAI2 (141467405): guanine nucleotide-binding protein G(i) subunit alpha [K04630]
- GNAI3 (141475137): guanine nucleotide-binding protein G(i) subunit alpha [K04630]
- GNAI1 (141479552): guanine nucleotide-binding protein G(i) subunit alpha [K04630]
- GNAS (141471127): guanine nucleotide-binding protein G(s) subunit alpha [K04632]
- 141471274: voltage-gated sodium channel type V alpha [K04838]
- SCN4B (141474556): voltage-gated sodium channel type IV beta [K04848]
- CACNA1C (141474248): voltage-dependent calcium channel L type alpha-1C [K04850]
- CACNA1D (141467095): voltage-dependent calcium channel L type alpha-1D [K04851]
- CACNA1S (141475242): voltage-dependent calcium channel L type alpha-1S [K04857]
- CACNA2D1 (141462476): voltage-dependent calcium channel alpha-2/delta-1 [K04858]
- CACNA2D2 (141467514): voltage-dependent calcium channel alpha-2/delta-2 [K04859]
- CACNA2D3 (141467169): voltage-dependent calcium channel alpha-2/delta-3 [K04860]
- CACNG1 (141472912): voltage-dependent calcium channel gamma-1 [K04866]
- CACNG3 (141471816): voltage-dependent calcium channel gamma-3 [K04868]
- CACNG4 (141472884): voltage-dependent calcium channel gamma-4 [K04869]
- CACNG5 (141472945): voltage-dependent calcium channel gamma-5 [K04870]
- KCNE1 (141470741): potassium voltage-gated channel Isk-related subfamily E member 1 [K04894]
- KCNK2 (141479225): potassium channel subfamily K member 2 [K04913]
- 141462387: potassium voltage-gated channel KQT-like subfamily member 1 [K04926]
- KCNQ1 (141465238): potassium voltage-gated channel KQT-like subfamily member 1 [K04926]
- RYR2 (141462620): ryanodine receptor 2 [K04962]
- SLC9A1 (141474308): solute carrier family 9 (sodium/hydrogen exchanger), member 1 [K05742]
- SLC8A3 (141465431): solute carrier family 8 (sodium/calcium exchanger) [K05849]
- SLC8A1 (141466918): solute carrier family 8 (sodium/calcium exchanger) [K05849]
- SLC8A2 (141478960): solute carrier family 8 (sodium/calcium exchanger) [K05849]
- ATP2B2 (141467477): P-type Ca2+ transporter type 2B [K05850; EC 7.2.2.10]
- ATP2B4 (141475080): P-type Ca2+ transporter type 2B [K05850; EC 7.2.2.10]
- ATP2B1 (141479262): P-type Ca2+ transporter type 2B [K05850; EC 7.2.2.10]
- PLN (141466683): phospholamban [K05852]
- ATP2A2 (141472417): P-type Ca2+ transporter type 2A [K05853; EC 7.2.2.10]
- ATP2A3 (141473122): P-type Ca2+ transporter type 2A [K05853; EC 7.2.2.10]
- PLCB2 (141465202): phosphatidylinositol phospholipase C, beta [K05858; EC 3.1.4.11]
- PLCB1 (141466534): phosphatidylinositol phospholipase C, beta [K05858; EC 3.1.4.11]
- PLCB4 (141466911): phosphatidylinositol phospholipase C, beta [K05858; EC 3.1.4.11]
- CREB1 (141463483): cyclic AMP-responsive element-binding protein 1 [K05870]
- PPP1CB (141462462): serine/threonine-protein phosphatase PP1 catalytic subunit [K06269; EC 3.1.3.16]
- PPP1CC (141472330): serine/threonine-protein phosphatase PP1 catalytic subunit [K06269; EC 3.1.3.16]
- PPP1CA (141478037): serine/threonine-protein phosphatase PP1 catalytic subunit [K06269; EC 3.1.3.16]
- RAPGEF3 (141476307): Rap guanine nucleotide exchange factor 3 [K08014]
- ADCY1 (141463085): adenylate cyclase 1 [K08041; EC 4.6.1.1]
- ADCY2 (141463676): adenylate cyclase 2 [K08042; EC 4.6.1.1]
- ADCY3 (141468190): adenylate cyclase 3 [K08043; EC 4.6.1.1]
- ADCY5 (141463512): adenylate cyclase 5 [K08045; EC 4.6.1.1]
- ADCY6 (141476302): adenylate cyclase 6 [K08046; EC 4.6.1.1]
- ADCY7 (141471362): adenylate cyclase 7 [K08047; EC 4.6.1.1]
- ADCY8 (141463555): adenylate cyclase 8 [K08048; EC 4.6.1.1]
- ADCY9 (141471645): adenylate cyclase 9 [K08049; EC 4.6.1.1]
- PPP1R1A (141476341): protein phosphatase 1 regulatory subunit 1A [K08050]
- CREB5 (141466452): cyclic AMP-responsive element-binding protein 5 [K09047]
- CREB3L1 (141465771): cyclic AMP-responsive element-binding protein 3 [K09048]
- CREB3L3 (141475577): cyclic AMP-responsive element-binding protein 3 [K09048]
- CREB3 (141477622): cyclic AMP-responsive element-binding protein 3 [K09048]
- CREB3L2 (141479051): cyclic AMP-responsive element-binding protein 3 [K09048]
- MYL2 (141472663): myosin regulatory light chain 2 [K10351]
- TPM4 (141475296): tropomyosin 4 [K10375]
- PPP2R3C (141465797): serine/threonine-protein phosphatase 2A regulatory subunit B'' [K11583]
- PPP2R3A (141468207): serine/threonine-protein phosphatase 2A regulatory subunit B'' [K11583]
- PPP2R3B (141470017): serine/threonine-protein phosphatase 2A regulatory subunit B'' [K11583]
- PPP2R5D (141462479): serine/threonine-protein phosphatase 2A regulatory subunit B' [K11584]
- PPP2R5C (141465949): serine/threonine-protein phosphatase 2A regulatory subunit B' [K11584]
- PPP2R5E (141466161): serine/threonine-protein phosphatase 2A regulatory subunit B' [K11584]
- PPP2R5A (141476241): serine/threonine-protein phosphatase 2A regulatory subunit B' [K11584]
- ACTC1 (141465400): actin, alpha cardiac muscle [K12314]
- MYL3 (141470760): myosin light chain 3 [K12749]
- 141474896: myosin light chain 4 [K12750]
- 141478755: myosin heavy chain 6/7 [K17751]
- PIK3CG (141479198): phosphatidylinositol-4,5-bisphosphate 3-kinase catalytic subunit gamma [K21289; EC 2.7.1.153]
- PIK3R5 (141472802): phosphoinositide-3-kinase regulatory subunit 5/6 [K21290]
- PIK3R6 (141472889): phosphoinositide-3-kinase regulatory subunit 5/6 [K21290]
- POPDC2 (141463631): popeye domain-containing protein 2 [K26206]
- POPDC3 (141466940): popeye domain-containing protein 3 [K26207]
